One subsystem of AGORA2 Actinobacillus pleuropneumoniae serovar 9 str CVJ13261, a genome-scale metabolic model of Actinobacillus pleuropneumoniae serovar 9 str CVJ13261, version 2.01: 19 reactions and 17 genes.

reaction | equation | compartment | EC | gene rule | PMID
1-deoxy-D-xylulose 5-phosphate synthase | Glyceraldehyde 3-phosphate + H+ + Pyruvate -> CO2 + 1-deoxy-D-xylulose 5-phosphate | cytosol | 4.1.3.37 | 754258.3.234.peg | -
1-deoxy-D-xylulose reductoisomerase, reversible | 1-deoxy-D-xylulose 5-phosphate + H+ + NADPH <-> 2-C-methyl-D-erythritol 4-phosphate + NADP+ | cytosol | 1.1.1.267 | APPSER9_RS02110 or WP_005619021.1 | -
2-C-methyl-D-erythritol 4-phosphate cytidylyltransferase | 2-C-methyl-D-erythritol 4-phosphate + CTP + H+ -> 4-(cytidine 5-diphospho)-2-C-methyl-D-erythritol + Diphosphate | cytosol | 2.7.7.60 | ispD [WP_005597257.1] or APPSER9_RS04190 | -
4-(cytidine 5-diphospho)-2-C-methyl-D-erythritol kinase | 4-(cytidine 5-diphospho)-2-C-methyl-D-erythritol + ATP -> 2-phospho-4-(cytidine 5-diphospho)-2-C-methyl-D-erythritol + ADP + H+ | cytosol | 2.7.1.148 | APPSER9_RS04060 | -
2-C-methyl-D-erythritol 2,4-cyclodiphosphate synthase | 2-phospho-4-(cytidine 5-diphospho)-2-C-methyl-D-erythritol -> 2-C-methyl-D-erythritol 2,4-cyclodiphosphate + CMP | cytosol | 4.6.1.12 | WP_005604392.1 or APPSER9_RS04195 | -
2C-methyl-D-erythritol 2,4 cyclodiphosphate dehydratase | 2-C-methyl-D-erythritol 2,4-cyclodiphosphate + NADH -> 1-hydroxy-2-methyl-2-(E)-butenyl 4-diphosphate + H2O + NAD+ | cytosol | 1.17.7.1 | APPSER9_RS06360 | -
1-hydroxy-2-methyl-2-(E)-butenyl 4-diphosphate reductase (dmpp) | 1-hydroxy-2-methyl-2-(E)-butenyl 4-diphosphate + H+ + NADH -> Dimethylallyl diphosphate + H2O + NAD+ | cytosol | 1.17.1.2 | APPSER9_RS08095 or ispH [WP_005598799.1] | -
Dimethylallyl-diphosphate:aspulvinone-E dimethylallyltransferase | Aspulvinone E + 2 Dimethylallyl diphosphate <-> Aspulvinone H + 2 Diphosphate | cytosol | - | APPSER9_RS04310 | -
4-hydroxy-3-methylbut-2-enyl diphosphate reductase (NADP), reversible | 1-hydroxy-2-methyl-2-(E)-butenyl 4-diphosphate + H+ + NADPH <-> Dimethylallyl diphosphate + H2O + NADP+ | cytosol | 1.17.1.2 | APPSER9_RS08095 or ispH [WP_005598799.1] | -
dimethylallyl-diphosphate:leachianone-G 2-dimethylallyltransferase | Dimethylallyl diphosphate + Leachianone G <-> Diphosphate + Sophoraflavanone G | cytosol | - | APPSER9_RS10350 | -
dimethylallyl-diphosphate:naringenin 8-dimethylallyltransferase | Dimethylallyl diphosphate + Naringenin <-> Flavaprenin + Diphosphate | cytosol | - | APPSER9_RS07785 or DRF63_RS07815 [WP_005598683.1] | -
1-hydroxy-2-methyl-2-(E)-butenyl 4-diphosphate reductase (ipdp) | 1-hydroxy-2-methyl-2-(E)-butenyl 4-diphosphate + H+ + NADH -> H2O + Isopentenyl diphosphate + NAD+ | cytosol | 1.17.1.2 | APPSER9_RS08095 or ispH [WP_005598799.1] | -
geranylgeranyltranstransferase | 2-trans,6-trans,10-trans-geranylgeranyl diphosphate(3-) + Isopentenyl diphosphate -> all-trans-Pentaprenyl diphosphate + Diphosphate | cytosol | 2.5.1.81 | APPSER9_RS10530 | -
trans-pentaprenyltranstransferase | Isopentenyl diphosphate + all-trans-Pentaprenyl diphosphate -> all-trans-Hexaprenyl diphosphate + Diphosphate | cytosol | 2.5.1.90 | APPSER9_RS10530 | -
trans-hexaprenyltranstransferase | all-trans-Hexaprenyl diphosphate + Isopentenyl diphosphate -> all-trans-Heptaprenyl diphosphate + Diphosphate | cytosol | 2.5.1.30 | APPSER9_RS10530 | -
all-trans-Heptaprenyltransferase | all-trans-Heptaprenyl diphosphate + Isopentenyl diphosphate -> all-trans-Octaprenyl diphosphate + Diphosphate | cytosol | 2.5.1.90 | APPSER9_RS10530 | -
isopentenyl-diphosphateNAD(P)+ oxidoreductase | 1-hydroxy-2-methyl-2-(E)-butenyl 4-diphosphate + H+ + NADPH -> H2O + Isopentenyl diphosphate + NADP+ | cytosol | 1.17.1.2 | APPSER9_RS08095 or ispH [WP_005598799.1] | -
S-prenyl-L-cysteine:oxygen oxidoreductase | H2O + O2 + Prenyl-L-cysteine -> L-cysteine + Hydrogen peroxide + Prenal | cytosol | - | msrA [WP_005619749.1] | -
solanesyl-diphosphate:4-hydroxybenzoate nonaprenyltransferase | 4-hydroxybenzoate + all-trans-Nonaprenyl diphosphate; solanesyl diphosphate <-> Nonaprenyl-4-hydroxybenzoate + Diphosphate | cytosol | - | APPSER9_RS04310 | -

Genes: APPSER9_RS04060, APPSER9_RS04310, APPSER9_RS08095, ispH, APPSER9_RS02110, WP_005619021.1, 754258.3.234.peg, APPSER9_RS10530, APPSER9_RS10350, APPSER9_RS06360, WP_005604392.1, APPSER9_RS04195, ispD, APPSER9_RS04190, APPSER9_RS07785, DRF63_RS07815, msrA

Subsystem: Terpenoid backbone biosynthesis